DTTP biosynthesis in Anaeromicrobium sediminis

Class: Pyrimidine metabolism. Proteins placed by automatic annotation (unreviewed entries).

Member: thymidylate synthase (FAD) (EC 2.1.1.148). Genes: thyX (CCE28_18845, A0A267MD99)
  dUMP + (6R)-5,10-methylene-5,6,7,8-tetrahydrofolate + NADPH + H(+) = dTMP + (6S)-5,6,7,8-tetrahydrofolate + NADP(+) [RHEA:29043]
